A KEGG organism pathway
Organism: Apis dorsata (giant honeybee) (Eukaryotes > Animals > Insects > Hymenoptera)
Genes are placed on KEGG's reference pathway by orthology. The organism may not use every step.
Only part of this genome's gene assignments is listed here.

## Reaction sequence 1
(1) Uracil <=> 5,6-Dihydrouracil. 5,6-Dihydrouracil + NADP+ <=> Uracil + NADPH + H+ (R00978, EC 1.3.1.2). Catalysed by dihydropyrimidine dehydrogenase (NADP+): su(r) (102678555).
(2) 5,6-Dihydrouracil <=> 3-Ureidopropionate. 5,6-Dihydrouracil + H2O <=> 3-Ureidopropionate (R02269, EC 3.5.2.2). Catalysed by dihydropyrimidinase: CRMP (102679015).
(3) 3-Ureidopropionate => beta-Alanine. 3-Ureidopropionate + H2O <=> beta-Alanine + CO2 + Ammonia (R00905, EC 3.5.1.6). Catalysed by beta-ureidopropionase: pyd3 (102679812).
(4) New starting compound: Thymine <=> (R)-5,6-Dihydrothymine. (R)-5,6-Dihydrothymine + NADP+ <=> Thymine + NADPH + H+ (R01415, EC 1.3.1.2). Catalysed by dihydropyrimidine dehydrogenase (NADP+): su(r).
(5) (R)-5,6-Dihydrothymine <=> (R)-3-Ureidoisobutyrate. (R)-5,6-Dihydrothymine + H2O <=> (R)-3-Ureidoisobutyrate (R03055, EC 3.5.2.2). Catalysed by dihydropyrimidinase: CRMP.
(6) (R)-3-Ureidoisobutyrate => (R)-3-Amino-2-methylpropanoate. (R)-3-Ureidoisobutyrate + H2O <=> (R)-3-Amino-2-methylpropanoate + CO2 + Ammonia (R04666, EC 3.5.1.6). Catalysed by beta-ureidopropionase: pyd3.

## Reaction sequence 2
(1) UMP <=> UDP. ATP + UMP <=> ADP + UDP (R00158, EC 2.7.4.14). Catalysed by UMP-CMP kinase: Dak1 (102678992).
(2) UDP <=> UTP. ATP + UDP <=> ADP + UTP (R00156, EC 2.7.4.6). Catalysed by nucleoside-diphosphate kinase: nmdyn-D7 (102677492), awd (102678517).
(3) UTP => CTP. ATP + UTP + Ammonia <=> ADP + Orthophosphate + CTP (R00571, EC 6.3.4.2). Catalysed by CTP synthase: Ctps (102680773). Alternatively: ATP + UTP + L-Glutamine + H2O <=> ADP + Orthophosphate + CTP + L-Glutamate (R00573, EC 6.3.4.2). Catalysed by CTP synthase: Ctps.
(4) CTP <=> CDP. ATP + CDP <=> ADP + CTP (R00570, EC 2.7.4.6). Catalysed by nucleoside-diphosphate kinase: nmdyn-D7, awd.

## Reaction sequence 3
(1) ADP => dADP. dADP + Thioredoxin disulfide + H2O <=> Thioredoxin + ADP (R02017, EC 1.17.4.1). Catalysed by ribonucleoside-diphosphate reductase subunit M1: RnrL (102672914); ribonucleoside-diphosphate reductase subunit M2: RnrS (102680366).
(2) dADP => dATP. ATP + dADP <=> ADP + dATP (R01137, EC 2.7.4.6). Catalysed by nucleoside-diphosphate kinase: nmdyn-D7, awd.
(3) New starting compound: GDP => dGDP. dGDP + Thioredoxin disulfide + H2O <=> GDP + Thioredoxin (R02019, EC 1.17.4.1). Catalysed by ribonucleoside-diphosphate reductase subunit M1: RnrL; ribonucleoside-diphosphate reductase subunit M2: RnrS.
(4) dGDP => dGTP. ATP + dGDP <=> ADP + dGTP (R01857, EC 2.7.4.6). Catalysed by nucleoside-diphosphate kinase: nmdyn-D7, awd.
(5) New starting compound: CDP => dCDP. dCDP + Thioredoxin disulfide + H2O <=> Thioredoxin + CDP (R02024, EC 1.17.4.1). Catalysed by ribonucleoside-diphosphate reductase subunit M1: RnrL; ribonucleoside-diphosphate reductase subunit M2: RnrS.
(6) dCDP <=> dCTP. ATP + dCDP <=> ADP + dCTP (R02326, EC 2.7.4.6). Catalysed by nucleoside-diphosphate kinase: nmdyn-D7, awd.
(7) New starting compound: UDP => dUDP. dUDP + Thioredoxin disulfide + H2O <=> Thioredoxin + UDP (R02018, EC 1.17.4.1). Catalysed by ribonucleoside-diphosphate reductase subunit M1: RnrL; ribonucleoside-diphosphate reductase subunit M2: RnrS.
(8) dUDP <=> dUTP. ATP + dUDP <=> ADP + dUTP (R02331, EC 2.7.4.6). Catalysed by nucleoside-diphosphate kinase: nmdyn-D7, awd.

## Reaction sequence 4
(1) L-Glutamine => Carbamoyl phosphate. 2 ATP + L-Glutamine + HCO3- + H2O <=> 2 ADP + Orthophosphate + L-Glutamate + Carbamoyl phosphate (R00575, EC 6.3.5.5). Catalysed by carbamoyl-phosphate synthase / aspartate carbamoyltransferase / dihydroorotase: rudimentary (102681140).
(2) Carbamoyl phosphate => N-Carbamoyl-L-aspartate. Carbamoyl phosphate + L-Aspartate <=> Orthophosphate + N-Carbamoyl-L-aspartate (R01397, EC 2.1.3.2). Catalysed by carbamoyl-phosphate synthase / aspartate carbamoyltransferase / dihydroorotase: rudimentary.
(3) N-Carbamoyl-L-aspartate <=> (S)-Dihydroorotate. (S)-Dihydroorotate + H2O <=> N-Carbamoyl-L-aspartate (R01993, EC 3.5.2.3). Catalysed by carbamoyl-phosphate synthase / aspartate carbamoyltransferase / dihydroorotase: rudimentary.
(4) (S)-Dihydroorotate <=> Orotate. (S)-Dihydroorotate + Quinone <=> Orotate + Hydroquinone (R01868, EC 1.3.5.2). Catalysed by dihydroorotate dehydrogenase: Dhod (102672488).
(5) Orotate + 5-Phospho-alpha-D-ribose 1-diphosphate <=> Orotidine 5'-phosphate. Orotidine 5'-phosphate + Diphosphate <=> Orotate + 5-Phospho-alpha-D-ribose 1-diphosphate (R01870, EC 2.4.2.10). Catalysed by uridine monophosphate synthetase: r-l (102675987).
(6) Orotidine 5'-phosphate => UMP. Orotidine 5'-phosphate <=> UMP + CO2 (R00965, EC 4.1.1.23). Catalysed by uridine monophosphate synthetase: r-l.

## Reaction sequence 5 (genes listed for only part of it)
(1) UDP => dUDP. Reaction R02018 (RnrL, RnrS), as in step 7 of reaction sequence 3.
(2) dUDP <=> dUTP. Reaction R02331 (nmdyn-D7, awd), as in step 8 of reaction sequence 3.
(3) dUTP => dUMP. Reaction R02100.
(4) dUMP => dTMP. dUMP + 5,10-Methylenetetrahydrofolate <=> Dihydrofolate + dTMP (R02101, EC 2.1.1.45). Catalysed by thymidylate synthase: Ts (102672516).
(5) dTMP => dTDP. ATP + dTMP <=> ADP + dTDP (R02094, EC 2.7.4.9). Catalysed by dTMP kinase: 102673332.
(6) dTDP <=> dTTP. ATP + dTDP <=> ADP + dTTP (R02093, EC 2.7.4.6). Catalysed by nucleoside-diphosphate kinase: nmdyn-D7, awd.

## Further reactions
- UMP => Uridine. UMP + H2O <=> Uridine + Orthophosphate (R00963, EC 3.1.3.5). Catalysed by 5'-nucleotidase: Nt5b (102677417); 5'-nucleotidase: 102680662.
- Uridine => UMP. ATP + Uridine <=> ADP + UMP (R00964, EC 2.7.1.48). Catalysed by uridine kinase: Uck (102670611).
- Uracil <=> Pseudouridine 5'-phosphate. Uracil + D-Ribose 5-phosphate <=> Pseudouridine 5'-phosphate + H2O (R01055, EC 4.2.1.70). Catalysed by pseudouridylate synthase / pseudouridine kinase: 102676011.
- Uridine => UMP. UTP + Uridine <=> UDP + UMP (R00967). Catalysed by uridine kinase: Uck.
- Uridine => UMP. GTP + Uridine <=> GDP + UMP (R00968, EC 2.7.1.48). Catalysed by uridine kinase: Uck.
- Uridine => UMP. ITP + Uridine <=> IDP + UMP (R00970). Catalysed by uridine kinase: Uck.
- Uridine <=> Uracil. Uridine + Orthophosphate <=> Uracil + alpha-D-Ribose 1-phosphate (R01876, EC 2.4.2.3). Catalysed by uridine phosphorylase: 102672907.
- Uridine => UMP. dGTP + Uridine <=> dGDP + UMP (R01880). Catalysed by uridine kinase: Uck.
- Uridine => UMP. dTTP + Uridine <=> dTDP + UMP (R02097). Catalysed by uridine kinase: Uck.
- Uridine => UMP. dCTP + Uridine <=> dCDP + UMP (R02327). Catalysed by uridine kinase: Uck.
- Uridine => UMP. dUTP + Uridine <=> dUDP + UMP (R02332). Catalysed by uridine kinase: Uck.
- UDP => UMP. UDP + H2O <=> UMP + Orthophosphate (R00155, EC 3.6.1.6). Catalysed by ectonucleoside triphosphate diphosphohydrolase 5/6: NTPase (102677081); soluble calcium-activated nucleotidase 1: 102676734.
- dUMP => dUDP. ATP + dUMP <=> ADP + dUDP (R02098, EC 2.7.4.9). Catalysed by dTMP kinase: 102673332.
- dUMP => Deoxyuridine. dUMP + H2O <=> Deoxyuridine + Orthophosphate (R02102, EC 3.1.3.5, 3.1.3.89). Catalysed by 5'-nucleotidase: Nt5b; 5'-deoxynucleotidase: 102673269; 5'-nucleotidase: 102680662.
- Deoxyuridine => dUMP. ATP + Deoxyuridine <=> ADP + dUMP (R02099, EC 2.7.1.145). Catalysed by deoxynucleoside kinase: dnk (102672898).
- Deoxyuridine <=> Uracil. Deoxyuridine + Orthophosphate <=> Uracil + 2-Deoxy-D-ribose 1-phosphate (R02484, EC 2.4.2.3). Catalysed by uridine phosphorylase: 102672907.
- dTMP => Thymidine. dTMP + H2O <=> Thymidine + Orthophosphate (R01569, EC 3.1.3.5, 3.1.3.89). Catalysed by 5'-nucleotidase: Nt5b; 5'-deoxynucleotidase: 102673269; 5'-nucleotidase: 102680662.
- Thymidine => dTMP. ATP + Thymidine <=> ADP + dTMP (R01567, EC 2.7.1.145). Catalysed by deoxynucleoside kinase: dnk.
- Cytidine => CMP. ATP + Cytidine <=> ADP + CMP (R00513, EC 2.7.1.48). Catalysed by uridine kinase: Uck.
- CMP => Cytidine. CMP + H2O <=> Cytidine + Orthophosphate (R00511, EC 3.1.3.5, 3.1.3.91). Catalysed by 5'-nucleotidase: Nt5b; 5'-nucleotidase: 102680662; 7-methylguanosine nucleotidase: cN-IIIB (102679037).
- Cytidine => CMP. UTP + Cytidine <=> UDP + CMP (R00516). Catalysed by uridine kinase: Uck.
- CMP <=> CDP. ATP + CMP <=> ADP + CDP (R00512, EC 2.7.4.14). Catalysed by UMP-CMP kinase: Dak1.
- dCMP => dUMP. dCMP + H2O <=> dUMP + Ammonia (R01663, EC 3.5.4.12). Catalysed by dCMP deaminase: 102671410.
- dCMP => Deoxycytidine. dCMP + H2O <=> Deoxycytidine + Orthophosphate (R01664, EC 3.1.3.5, 3.1.3.89). Catalysed by 5'-nucleotidase: Nt5b; 5'-deoxynucleotidase: 102673269; 5'-nucleotidase: 102680662.
- Deoxycytidine => dCMP. ATP + Deoxycytidine <=> ADP + dCMP (R01666, EC 2.7.1.145). Catalysed by deoxynucleoside kinase: dnk.
- dCMP <=> dCDP. ATP + dCMP <=> ADP + dCDP (R01665, EC 2.7.4.14). Catalysed by UMP-CMP kinase: Dak1.
- 2'-Deoxy-5-hydroxymethylcytidine-5'-diphosphate => 2'-Deoxy-5-hydroxymethylcytidine-5'-triphosphate. 2'-Deoxy-5-hydroxymethylcytidine-5'-diphosphate + ATP <=> 2'-Deoxy-5-hydroxymethylcytidine-5'-triphosphate + ADP (R00139, EC 2.7.4.6). Catalysed by nucleoside-diphosphate kinase: nmdyn-D7, awd.
- Deoxycytidine => Deoxyuridine. Deoxycytidine + H2O <=> Deoxyuridine + Ammonia (R02485, EC 3.5.4.5). Catalysed by cytidine deaminase: 102675283.
- Cytidine => CMP. GTP + Cytidine <=> GDP + CMP (R00517, EC 2.7.1.48). Catalysed by uridine kinase: Uck.
- Cytidine => CMP. dATP + Cytidine <=> dADP + CMP (R01548). Catalysed by uridine kinase: Uck.
- Cytidine => Uridine. Cytidine + H2O <=> Uridine + Ammonia (R01878, EC 3.5.4.5). Catalysed by cytidine deaminase: 102675283.
- Cytidine => CMP. dGTP + Cytidine <=> dGDP + CMP (R02091). Catalysed by uridine kinase: Uck.
- Cytidine => CMP. dCTP + Cytidine <=> dCDP + CMP (R02371). Catalysed by uridine kinase: Uck.
- Cytidine => CMP. dUTP + Cytidine <=> dUDP + CMP (R02372). Catalysed by uridine kinase: Uck.
- P1,P4-Bis(5'-uridyl) tetraphosphate => UTP. P1,P4-Bis(5'-uridyl) tetraphosphate + H2O <=> UTP + UMP (R00969, EC 3.6.1.17). Catalysed by bis(5'-nucleosidyl)-tetraphosphatase: Apf (102679883).
- Pseudouridine => Pseudouridine 5'-phosphate. ATP + Pseudouridine <=> ADP + Pseudouridine 5'-phosphate (R03315, EC 2.7.1.83). Catalysed by pseudouridylate synthase / pseudouridine kinase: 102676011.

This pathway is Pyrimidine metabolism - Apis dorsata (giant honeybee).
KEGG pathway adr00240
Class: Metabolism > Nucleotide metabolism

## Modules complete in this genome
- Pyrimidine degradation, uracil => beta-alanine, thymine => 3-aminoisobutanoate (M00046)
- Pyrimidine ribonucleotide biosynthesis, UMP => UDP/UTP,CDP/CTP (M00052)
- Deoxyribonucleotide biosynthesis, ADP/GDP/CDP/UDP => dATP/dGTP/dCTP/dUTP (M00053)
